Organism: Solanum lycopersicum
Source: MapMan bin assignment (PLAZA 5.0)

Genes assigned to this bin (1):
- F3'5'H (flavonoid 3'5' hydroxylase)

MapMan bin: Secondary metabolism > phenolics > flavonoid biosynthesis > dihydroflavonols > flavonoid 3',5'-hydroxylase
Identifier: 9.2.2.5.2
Parent bin: Secondary metabolism > phenolics > flavonoid biosynthesis > dihydroflavonols
